One subsystem of EMBL GEMs Lacinutrix mariniflava AKS432, a genome-scale metabolic model of Lacinutrix mariniflava AKS432: 4 reactions and 3 genes.
The model file names no subsystems; reactions are grouped by the subsystem or pathway that their identifiers have in BiGG, VMH, KEGG or MetaCyc, so a group may be only a fragment of its pathway.

reaction | equation | compartment | EC | gene rule | PMID
DCMP deaminase | DCMP + H+ + H2O ⇌ DUMP + Ammonium | cytosol | 3.5.4.12 | WP_055447002.1 | -
ITP:cytidine 5'-phosphotransferase | Cytidine + ITP → CMP + H+ + IDP | cytosol | 2.7.1.48 | WP_055448326.1 | -
Pyruvate kinase(5) | H+ + IDP + Phosphoenolpyruvate → ITP + Pyruvate | cytosol | 2.7.1.40 | WP_055447198.1 | -
Uridine kinase (ITP:Uridine) | ITP + Uridine → H+ + IDP + UMP | cytosol | 2.7.1.48 | WP_055448326.1 | -

Genes: WP_055447002.1, WP_055448326.1, WP_055447198.1

Subsystem: Pyrimidine metabolism